L-valine biosynthesis in Flavobacterium columnare

Class: Amino-acid biosynthesis. Proteins placed by automatic annotation (unreviewed entries).

Sub-pathway: L-valine from pyruvate
Step 1 of 4: acetolactate synthase (EC 2.2.1.6). Genes: ilvN (EH230_14105, A0A437U8D3), ilvB (EH230_14100, A0A437U8L4)
  2 pyruvate + H(+) = (2S)-2-acetolactate + CO2 [RHEA:25249]
Step 3 of 4: dihydroxy-acid dehydratase (EC 4.2.1.9). Genes: ilvD (EH230_14095, A0A437U8D6)
  (2R)-2,3-dihydroxy-3-methylbutanoate = 3-methyl-2-oxobutanoate + H2O [RHEA:24809]
  (2R,3R)-2,3-dihydroxy-3-methylpentanoate = (S)-3-methyl-2-oxopentanoate + H2O [RHEA:27694]
Step 4 of 4: branched-chain-amino-acid transaminase (EC 2.6.1.42). Genes: ilvE (EH230_14090, A0A437U8D4)
  L-isoleucine + 2-oxoglutarate = (S)-3-methyl-2-oxopentanoate + L-glutamate [RHEA:24801]
  L-leucine + 2-oxoglutarate = 4-methyl-2-oxopentanoate + L-glutamate [RHEA:18321]
  L-valine + 2-oxoglutarate = 3-methyl-2-oxobutanoate + L-glutamate [RHEA:24813]
Step 4 of 4: branched-chain-amino-acid transaminase (EC 2.6.1.42). Genes: EH230_01445 (A0A2N9PCF3)
  L-valine + 2-oxoglutarate = 3-methyl-2-oxobutanoate + L-glutamate [RHEA:24813]
  L-leucine + 2-oxoglutarate = 4-methyl-2-oxopentanoate + L-glutamate [RHEA:18321]
  L-isoleucine + 2-oxoglutarate = (S)-3-methyl-2-oxopentanoate + L-glutamate [RHEA:24801]

Not placed at a step:
Other members. Genes: EH230_14110 (A0A437U8G7)
